Organism: Lotus japonicus
Source: MapMan bin assignment (PLAZA 5.0)

Glutamine:fructose-6-phosphate amidotransferase (1):
Lj1g0027377

Mutase (1):
Lj2g0012431

Pyrophosphorylase (1):
Lj4g0018518

MapMan bin: Carbohydrate metabolism > nucleotide sugar biosynthesis > UDP-N-acetylglucosamine biosynthesis > de novo biosynthesis
Identifier: 3.13.9.1
Parent bin: Carbohydrate metabolism > nucleotide sugar biosynthesis > UDP-N-acetylglucosamine biosynthesis
Child terms with annotated genes: Carbohydrate metabolism > nucleotide sugar biosynthesis > UDP-N-acetylglucosamine biosynthesis > de novo biosynthesis > glutamine:fructose-6-phosphate amidotransferase (1); Carbohydrate metabolism > nucleotide sugar biosynthesis > UDP-N-acetylglucosamine biosynthesis > de novo biosynthesis > N-acetylglucosamine-phosphate mutase (1); Carbohydrate metabolism > nucleotide sugar biosynthesis > UDP-N-acetylglucosamine biosynthesis > de novo biosynthesis > UDP-N-acetylglucosamine pyrophosphorylase (1)
